Glycerol degradation via glycerol kinase pathway in Martinezella hainanensis

Class: Polyol metabolism. Proteins placed by automatic annotation (unreviewed entries).

Sub-pathway: sn-glycerol 3-phosphate from glycerol
Step 1 of 1: glycerol kinase (EC 2.7.1.30). Genes: glpK (GA0061100_101670, A0A1C3U4W0)
  glycerol + ATP = sn-glycerol 3-phosphate + ADP + H(+) [RHEA:21644]
